Path2Models BMID000000140573: Ubiquinone and other terpenoid-quinone biosynthesis
Organism: Coccidioides posadasii (strain C735)
15 reactions and 11 genes.
The model assigns no subsystems; reactions are grouped by the KEGG pathway of their KEGG reaction, so a group may be only a fragment of its pathway. Arrows are two-way because the pipeline did not curate directions.

- H(+) + 2-methoxy-6-(all-trans-octaprenyl)phenol + S-adenosyl-L-homocysteine <-> S-adenosyl-L-methionine + 3-(all-trans-octaprenyl)benzene-1,2-diol in the intracellular. S-adenosyl-L-methionine:3-(all-trans-octaprenyl)benzene-1,2-diol 2-O-methyltransferase (EC 2.1.1.222, 2.1.1.64), encoded by CPC735_056700.
- H(+) + S-adenosyl-L-homocysteine + 2-Polyprenyl-6-methoxyphenol <-> S-adenosyl-L-methionine + 2-Polyprenyl-6-hydroxyphenol in the intracellular. S-adenosyl-L-methionine:3-polyprenylcatechol 1-O-methyltransferase (EC 2.1.1.222), encoded by CPC735_056700.
- S-adenosyl-L-homocysteine + Ubiquinone <-> S-adenosyl-L-methionine + 2-Polyprenyl-3-methyl-5-hydroxy-6-methoxy-1,4-benzoquinone in the intracellular. R08781 (EC 2.1.1.114, 2.1.1.64), encoded by CPC735_056700.
- H2O + NADP(+) + 2-Polyprenyl-3-methyl-5-hydroxy-6-methoxy-1,4-benzoquinone <-> H(+) + dioxygen + NADPH + 2-Polyprenyl-3-methyl-6-methoxy-1,4-benzoquinone in the intracellular. R08775 (EC 1.14.13.-), encoded by CPC735_067170.
- S-adenosyl-L-homocysteine + 2-Polyprenyl-3-methyl-6-methoxy-1,4-benzoquinone <-> S-adenosyl-L-methionine + 2-Polyprenyl-6-methoxy-1,4-benzoquinone in the intracellular. R08774 (EC 2.1.1.201), encoded by CPC735_050650.
- H2O + 2-Polyprenyl-6-methoxy-1,4-benzoquinone <-> dioxygen + 2-Polyprenyl-6-methoxyphenol in the intracellular. R08773 (EC 1.14.13.-), encoded by CPC735_056320.
- CO(2) + homogentisate <-> 3-(4-hydroxyphenyl)pyruvate + dioxygen in the intracellular. 4-Hydroxyphenylpyruvate:oxygen oxidoreductase (hydroxylating,decarboxylating) (EC 1.13.11.27), encoded by CPC735_049760 or CPC735_051010.
- 2-oxoglutarate + L-tyrosine zwitterion <-> 3-(4-hydroxyphenyl)pyruvate + L-glutamate in the intracellular. L-tyrosine:2-oxoglutarate aminotransferase (EC 2.6.1.1, 2.6.1.5, 2.6.1.57, 2.6.1.9), encoded by CPC735_071790 or CPC735_041480 or CPC735_049890 or CPC735_008470.
- H2O + 2-hexaprenyl-6-methoxy-1,4-benzoquinone <-> dioxygen + 2-hexaprenyl-6-methoxyphenol in the intracellular. R04982 (EC 1.14.13.-), encoded by CPC735_056320.
- H(+) + H2O + NADP(+) + 2-Hexaprenyl-3-methyl-5-hydroxy-6-methoxy-1,4-benzoquinone <-> H(+) + dioxygen + NADPH + 2-Hexaprenyl-3-methyl-6-methoxy-1,4-benzoquinone in the intracellular. R04984 (EC 1.14.13.-), encoded by CPC735_067170.
- H(+) + S-adenosyl-L-homocysteine + 2-Hexaprenyl-3-methyl-6-methoxy-1,4-benzoquinone <-> S-adenosyl-L-methionine + 2-hexaprenyl-6-methoxy-1,4-benzoquinone in the intracellular. R04983 (EC 2.1.1.201), encoded by CPC735_050650.
- H(+) + S-adenosyl-L-homocysteine + Ubiquinone-8 <-> S-adenosyl-L-methionine + 5-hydroxy-6-methoxy-3-methyl-2-octaprenyl-1,4-benzoquinone in the intracellular. R05614 (EC 2.1.1.64), encoded by CPC735_056700.
- H(+) + diphosphate(3-) + 4-Hydroxy-3-polyprenylbenzoate <-> 4-hydroxybenzoate + all-trans-Polyprenyl diphosphate in the intracellular. Polyisopentenylpyrolinate:4-hydroxybenzoate nonaprenyltransferase (EC 2.5.1.-, 2.5.1.39), encoded by CPC735_002020.
- all-trans-Hexaprenyl diphosphate + 4-hydroxybenzoate <-> diphosphate(3-) + 3-hexaprenyl-4-hydroxybenzoate in the intracellular. R05616 (EC 2.5.1.-, 2.5.1.39), encoded by CPC735_002020.
- H(+) + diphosphate(3-) + nonaprenyl-4-hydroxybenzoate <-> 4-hydroxybenzoate + Solanesyl diphosphate in the intracellular. solanesyl-diphosphate:4-hydroxybenzoate nonaprenyltransferase (EC 2.5.1.39), encoded by CPC735_002020.

Genes: CPC735_056700, CPC735_002020, CPC735_049760, CPC735_051010, CPC735_071790, CPC735_041480, CPC735_049890, CPC735_008470, CPC735_056320, CPC735_050650, CPC735_067170